5-methoxycarbonylmethyl-2-thiouridine-tRNA biosynthesis in Aspergillus alliaceus

Class: tRNA modification. Proteins placed by automatic annotation (unreviewed entries).

Member: molybdopterin synthase sulfurtransferase (EC 2.8.1.11); molybdopterin-synthase adenylyltransferase (EC 2.7.7.80). Genes: UBA4 (ETB97_012619, A0A8H6A503)
  [molybdopterin-synthase sulfur-carrier protein]-C-terminal Gly-Gly-AMP + S-sulfanyl-L-cysteinyl-[cysteine desulfurase] + AH2 = [molybdopterin-synthase sulfur-carrier protein]-C-terminal-Gly-aminoethanethioate + L-cysteinyl-[cysteine desulfurase] + A + AMP + 2 H(+) [RHEA:48612]
  [molybdopterin-synthase sulfur-carrier protein]-C-terminal Gly-Gly + ATP + H(+) = [molybdopterin-synthase sulfur-carrier protein]-C-terminal Gly-Gly-AMP + diphosphate [RHEA:43616]
Member: tRNA carboxymethyluridine synthase (EC 2.3.1.311). Genes: ETB97_005810 (A0A8H6A8T1)
  uridine(34) in tRNA + acetyl-CoA + S-adenosyl-L-methionine + H2O = 5-(carboxymethyl)uridine(34) in tRNA + 5'-deoxyadenosine + L-methionine + CoA + 2 H(+) [RHEA:61020]
Other members. Genes: NCS2 (ETB97_006353, A0A5N6G027), ETB97_012885 (A0A5N6G6T4), URM1 (ETB97_012886, A0A5N6G9A9), NCS6 (ETB97_009771, A0A8H5ZQU1), ETB97_010482 (A0A8H5ZSN2), ETB97_003440 (A0A8H6A162), ETB97_000234 (A0A8H6AGK1), ETB97_000563 (A0A8H6E795)
